Pathway: Nitrogen metabolism - Ziziphus jujuba (Chinese jujube)
KEGG pathway zju00910
Organism: Ziziphus jujuba (Chinese jujube) (Eukaryotes > Plants > Eudicots > Buckthorn family)
Genes are placed on KEGG's reference pathway by orthology. The organism may not use every step.
Class: Metabolism > Energy metabolism

Assimilatory nitrate reduction, nitrate => ammonia (module M00531, complete in this genome)
(1) Nitrate => Nitrite. Nitrite + NAD+ + H2O <=> Nitrate + NADH + H+ (R00794, EC 1.7.1.1, 1.7.1.2). Catalysed by nitrate reductase (NAD(P)H): 107435000. Alternatively: Nitrite + NADP+ + H2O <=> Nitrate + NADPH + H+ (R00796, EC 1.7.1.2, 1.7.1.3). Catalysed by nitrate reductase (NAD(P)H): 107435000.
(2) Nitrite => Ammonia. Ammonia + 2 H2O + 6 Oxidized ferredoxin <=> Nitrite + 6 Reduced ferredoxin + 6 H+ (R00790, EC 1.7.7.1). Catalysed by ferredoxin-nitrite reductase: 107427052.

Further reactions
Ammonia => L-Glutamine. ATP + L-Glutamate + Ammonia <=> ADP + Orthophosphate + L-Glutamine (R00253, EC 6.3.1.2). Catalysed by glutamine synthetase: 107417268, 107419571, 107423244, 107429628.
L-Glutamine => L-Glutamate. 2 L-Glutamate + 2 Oxidized ferredoxin <=> L-Glutamine + 2-Oxoglutarate + 2 Reduced ferredoxin + 2 H+ (R00021, EC 1.4.7.1). Catalysed by glutamate synthase (ferredoxin): 107433784.
L-Glutamate <=> Ammonia. L-Glutamate + NAD+ + H2O <=> 2-Oxoglutarate + Ammonia + NADH + H+ (R00243, EC 1.4.1.3). Catalysed by glutamate dehydrogenase (NAD(P)+): 107414132, 107430369, 107432686.
L-Glutamate <=> Ammonia. L-Glutamate + NADP+ + H2O <=> 2-Oxoglutarate + Ammonia + NADPH + H+ (R00248, EC 1.4.1.3, 1.4.1.4). Catalysed by glutamate dehydrogenase (NAD(P)+): 107414132, 107430369, 107432686; glutamate dehydrogenase (NADP+): 107403966.
L-Glutamine => L-Glutamate. 2 L-Glutamate + NAD+ <=> L-Glutamine + 2-Oxoglutarate + NADH + H+ (R00093, EC 1.4.1.14). Catalysed by glutamate synthase (NADH): 107414598.
CO2 => HCO3-. HCO3- + H+ <=> CO2 + H2O (R10092, EC 4.2.1.1). Catalysed by carbonic anhydrase: 107415438, 107418393, 107418400, 107421280, 107427903, 107428679; carbonic anhydrase: 107411389, 107431627, 107431633, 107431924, 107431930, 107431973, 107432099, 125419403.
HCO3- + Cyanate => Carbamate. Cyanate + H+ + HCO3- <=> CO2 + Carbamate (R03546, EC 4.2.1.104). Catalysed by cyanate lyase: 107411884.
Formamide => Ammonia + Formate. Formamide + H2O <=> Formate + Ammonia (R00524, EC 3.5.1.49). Catalysed by formamidase: 107424923, 107424966.

Other genes on the map
107411468: high affinity nitrate transporter 2.4 [K02575]
107415470: high affinity nitrate transporter 2.7 [K02575]
107428580: high affinity nitrate transporter 2.5 [K02575]

Modules complete in this genome
Assimilatory nitrate reduction, nitrate => ammonia (M00531)
